Pathway: Mismatch repair - Athalassotoga saccharophila
KEGG pathway asac03430
Organism: Athalassotoga saccharophila (Prokaryotes > Bacteria > Thermotogota > Athalassotoga)
Derived from the reference map by orthology, which does not show that the pathway is active here.
Class: Genetic Information Processing > Replication and repair

DNA mismatch repair (MMR) is a highly conserved biological pathway that plays a key role in maintaining genomic stability. MMR corrects DNA mismatches generated during DNA replication, thereby preventing mutations from becoming permanent in dividing cells. MMR also suppresses homologous recombination and was recently shown to play a role in DNA damage signaling. Defects in MMR are associated with genome-wide instability, predisposition to certain types of cancer including HNPCC, resistance to certain chemotherapeutic agents, and abnormalities in meiosis and sterility in mammalian systems. The Escherichia coli MMR pathway has been extensively studied and is well characterized. In E. coli, the mismatch-activated MutS-MutL-ATP complex licenses MutH to incise the nearest unmethylated GATC sequence. UvrD and an exonuclease generate a gap. This gap is filled by pol III and DNA ligase. The GATC sites are then methylated by Dam. Several human MMR proteins have been identified based on their homology to E. coli MMR proteins. These include human homologs of MutS and MutL. Although E. coli MutS and MutL proteins are homodimers, human MutS and MutL homologs are heterodimers. The role of hemimethylated dGATC sites as a signal for strand discrimination is not conserved from E. coli to human. Human MMR is presumed to be nick-directed in vivo, and is thought to discriminate daughter and template strands using a strand-specific nick.

## Genes
* ATHSA_1849: DNA mismatch repair protein MutS [K03555]
* ATHSA_0579: DNA mismatch repair protein MutS [K07456]
* ATHSA_1828: endonuclease MutS2 [K07456]
* ATHSA_0637: DNA mismatch repair protein MutL [K03572]
* ATHSA_0684: ATP-dependent DNA helicase PcrA [K03657; EC 5.6.2.4]
* ATHSA_1938: ATP-dependent DNA helicase PcrA [K03657; EC 5.6.2.4]
* ATHSA_p10015: ATP-dependent DNA helicase PcrA [K03657; EC 5.6.2.4]
* ATHSA_0963: exodeoxyribonuclease 7 large subunit [K03601; EC 3.1.11.6]
* ATHSA_0962: exodeoxyribonuclease 7 small subunit [K03602; EC 3.1.11.6]
* ATHSA_0725: single-stranded-DNA-specific exonuclease RecJ [K07462; EC 3.1.-.-]
* ATHSA_1667: single-stranded DNA-binding protein [K03111]
* ATHSA_1803: DNA polymerase III subunit alpha [K02337; EC 2.7.7.7]
* ATHSA_1890: DNA polymerase III PolC-type [K03763; EC 2.7.7.7]
* ATHSA_1246: DNA polymerase III beta subunit [K02338; EC 2.7.7.7]
* ATHSA_0805: DNA polymerase III subunit gamma/tau [K02343; EC 2.7.7.7]
* ATHSA_1406: DNA polymerase III subunit gamma/tau [K02343; EC 2.7.7.7]
* ATHSA_0921: DNA ligase [K01972; EC 6.5.1.2]
* ATHSA_1680: methyl-directed repair DNA adenine methylase [K06223; EC 2.1.1.72]
